# Selenocompound metabolism - Streptomyces spongiicola
KEGG pathway sspo00450
Organism: Streptomyces spongiicola (Prokaryotes > Bacteria > Actinomycetota > Streptomyces)
Projected from a reference pathway through KEGG orthologs, so not all of it need apply to this organism.
Class: Metabolism > Metabolism of other amino acids

Reactions:
* L-Selenocysteine => L-Alanine + Hydrogen selenide. L-Selenocysteine + Reduced acceptor <=> Hydrogen selenide + L-Alanine + Acceptor (R03599, EC 4.4.1.16). Catalysed by cysteine desulfurase / selenocysteine lyase: DDQ41_02225, DDQ41_28915.
* Selenate => Adenylyl selenate. ATP + Selenate <=> Diphosphate + Adenylyl selenate (R04929, EC 2.7.7.4). Catalysed by sulfate adenylyltransferase subunit 1: DDQ41_26400; sulfate adenylyltransferase subunit 2: DDQ41_26405.
* Se-Methyl-L-selenocysteine => Methaneselenol. Se-Methyl-L-selenocysteine + H2O <=> Pyruvate + Ammonia + Methaneselenol (R09366, EC 4.4.1.1). Catalysed by cystathionine gamma-lyase: DDQ41_15605.
* L-Selenocysteine => L-Selenocystathionine. O-Phosphorylhomoserine + L-Selenocysteine <=> L-Selenocystathionine + Orthophosphate (R04944, EC 2.5.1.48). Catalysed by cystathionine gamma-synthase: DDQ41_21940.
* L-Selenocystathionine => Selenohomocysteine. L-Selenocystathionine + H2O <=> Selenohomocysteine + Ammonia + Pyruvate (R04941, EC 4.4.1.13). Catalysed by cysteine-S-conjugate beta-lyase: DDQ41_17060.
* Selenohomocysteine => L-Selenomethionine. Selenohomocysteine + 5-Methyltetrahydropteroyltri-L-glutamate <=> L-Selenomethionine + Tetrahydropteroyltri-L-glutamate (R09365, EC 2.1.1.13). Catalysed by 5-methyltetrahydrofolate--homocysteine methyltransferase: metH (DDQ41_01785).
* L-Selenomethionine => Methaneselenol. L-Selenomethionine + H2O <=> Methaneselenol + Ammonia + 2-Oxobutanoate (R04770, EC 4.4.1.1, 4.4.1.11). Catalysed by cystathionine gamma-lyase: DDQ41_15605; methionine-gamma-lyase: DDQ41_10630.
* L-Selenomethionine => Selenomethionyl-tRNA(Met). ATP + L-Selenomethionine + tRNA(Met) <=> AMP + Diphosphate + Selenomethionyl-tRNA(Met) (R04773, EC 6.1.1.10). Catalysed by methionyl-tRNA synthetase: DDQ41_04375, DDQ41_16550.
* L-Selenocysteine => L-Selenocystathionine. O-Succinyl-L-homoserine + L-Selenocysteine <=> L-Selenocystathionine + Succinate (R04946, EC 2.5.1.48). Catalysed by cystathionine gamma-synthase: DDQ41_21940.
* Selenite => Hydrogen selenide. Hydrogen selenide + 3 NADP+ + 3 H2O <=> Selenite + 3 NADPH + 5 H+ (R03596, EC 1.8.1.9). Catalysed by thioredoxin reductase (NADPH): trxB (DDQ41_15750).
* Methylselenic acid => Methaneselenol. 2 NADPH + 2 H+ + Methylselenic acid <=> 2 NADP+ + 2 H2O + Methaneselenol (R09372, EC 1.8.1.9). Catalysed by thioredoxin reductase (NADPH): trxB.
